Acetyl-CoA biosynthesis in Bifidobacterium italicum

Class: Metabolic intermediate biosynthesis. Proteins placed by automatic annotation (unreviewed entries).

Sub-pathway: acetyl-CoA from acetate
Step 1 of 2: acetate kinase (EC 2.7.2.1). Genes: ackA (B1400_0762, A0A2A2EKI5)
  acetate + ATP = acetyl phosphate + ADP [RHEA:11352]
